MapMan bin: Cell cycle organisation > cytokinesis > cell-plate formation > cell plate maturation factor (AIR9)
Species: Citrus clementina
Database: MapMan bin assignment (PLAZA 5.0)
Identifier: 13.4.2.5
Parent bin: Cell cycle organisation > cytokinesis > cell-plate formation

Genes assigned to this bin (1):
- LOC18052216 (187-kDa microtubule-associated protein AIR9)
